Tetrahydrofolate biosynthesis in Terriglobus roseus DSM 18391

Class: Cofactor biosynthesis. Proteins placed by automatic annotation (unreviewed entries).

Sub-pathway: 7,8-dihydrofolate from 2-amino-4-hydroxy-6-hydroxymethyl-7,8-dihydropteridine diphosphate and 4-aminobenzoate
Step 1 of 2: dihydropteroate synthase (EC 2.5.1.15). Genes: Terro_0576 (I3ZCE8)
  (7,8-dihydropterin-6-yl)methyl diphosphate + 4-aminobenzoate = 7,8-dihydropteroate + diphosphate [RHEA:19949]

Not placed at a step:
Other members. Genes: Terro_0038 (I3ZAX2)
